A KEGG organism pathway
Organism: Plecotus auritus (brown big-eared bat)
The steps and any description are KEGG's general ones. This genome's genes are matched to them by orthology.
Only part of this genome's gene assignments is listed here.

Reactions:
* Pyruvate + Thiamin diphosphate => 2-(alpha-Hydroxyethyl)thiamine diphosphate. Pyruvate + Thiamin diphosphate <=> 2-(alpha-Hydroxyethyl)thiamine diphosphate + CO2 (R00014, EC 1.2.4.1). Catalysed by pyruvate dehydrogenase E1 component subunit beta: PDHB (308251167).
* 2-(alpha-Hydroxyethyl)thiamine diphosphate + Enzyme N6-(lipoyl)lysine <=> [Dihydrolipoyllysine-residue acetyltransferase] S-acetyldihydrolipoyllysine + Thiamin diphosphate (R03270, EC 1.2.4.1). Catalysed by pyruvate dehydrogenase E1 component subunit beta: PDHB.
* Enzyme N6-(dihydrolipoyl)lysine <=> Enzyme N6-(lipoyl)lysine. Enzyme N6-(dihydrolipoyl)lysine + NAD+ <=> Enzyme N6-(lipoyl)lysine + NADH + H+ (R07618, EC 1.8.1.4). Catalysed by dihydrolipoyl dehydrogenase: DLD (308246048).
* Oxaloacetate <=> (S)-Malate. (S)-Malate + NAD+ <=> Oxaloacetate + NADH + H+ (R00342, EC 1.1.1.37). Catalysed by malate dehydrogenase: MDH2 (308254658).
* Phosphoenolpyruvate => Pyruvate. ATP + Pyruvate <=> ADP + Phosphoenolpyruvate (R00200, EC 2.7.1.40). Catalysed by pyruvate kinase: PKM (308257384); pyruvate kinase isozymes R/L: PKLR (308237714).
* Acetyl phosphate => Acetate. Acetyl phosphate + H2O <=> Acetate + Orthophosphate (R00317, EC 3.6.1.7). Catalysed by acylphosphatase: ACYP2 (308255796).
* Acetyl-CoA => Acetate. Acetyl-CoA + H2O <=> CoA + Acetate (R00227, EC 3.1.2.1). Catalysed by acetyl-CoA hydrolase: ACOT12 (308253425).
* Acetate <=> Acetyl adenylate. ATP + Acetate <=> Diphosphate + Acetyl adenylate (R00316, EC 6.2.1.1). Catalysed by acetyl-CoA synthetase: ACSS2 (308256205), ACSS1 (308257394).
* Acetyl adenylate <=> Acetyl-CoA. Acetyl adenylate + CoA <=> AMP + Acetyl-CoA (R00236, EC 6.2.1.1). Catalysed by acetyl-CoA synthetase: ACSS2, ACSS1.
* Pyruvate => Oxaloacetate. ATP + Pyruvate + HCO3- <=> ADP + Orthophosphate + Oxaloacetate (R00344, EC 6.4.1.1). Catalysed by pyruvate carboxylase: PC (308234617).
* Acetyl-CoA => Malonyl-CoA. ATP + Acetyl-CoA + HCO3- <=> ADP + Orthophosphate + Malonyl-CoA (R00742, EC 6.4.1.2). Catalysed by acetyl-CoA carboxylase / biotin carboxylase 2: ACACB (308238589).
* Phosphoenolpyruvate => Pyruvate. Nucleoside triphosphate + Pyruvate <=> NDP + Phosphoenolpyruvate (R02320, EC 2.7.1.40). Catalysed by pyruvate kinase: PKM; pyruvate kinase isozymes R/L: PKLR.
* (S)-Malate <=> Fumarate. (S)-Malate <=> Fumarate + H2O (R01082, EC 4.2.1.2). Catalysed by fumarate hydratase, class II: FH (308238885).
* (S)-Lactate <=> Pyruvate. (S)-Lactate + NAD+ <=> Pyruvate + NADH + H+ (R00703, EC 1.1.1.27). Catalysed by L-lactate dehydrogenase: LDHA (308234344), AC0HY7_001179 (308234346), AC0HY7_008640 (308241807), LDHB (308245433).
* Ethanol <=> Acetaldehyde. Ethanol + NADP+ <=> Acetaldehyde + NADPH + H+ (R00746, EC 1.1.1.2). Catalysed by alcohol dehydrogenase (NADP+): AKR1A1 (308242281).
* Acetaldehyde <=> Acetate. Acetaldehyde + NAD+ + H2O <=> Acetate + NADH + H+ (R00710, EC 1.2.1.3). Catalysed by aldehyde dehydrogenase family 9 member A1: ALDH9A1 (308237763).
* Ethanol <=> Acetaldehyde. Ethanol + NAD+ <=> Acetaldehyde + NADH + H+ (R00754, EC 1.1.1.1). Catalysed by S-(hydroxymethyl)glutathione dehydrogenase / alcohol dehydrogenase: AC0HY7_010319 (308243486); alcohol dehydrogenase 6: ADH6 (308236932); alcohol dehydrogenase 4: AC0HY7_003744 (308236911).
* (R)-Lactaldehyde <=> Methylglyoxal. (R)-Lactaldehyde + NAD+ <=> Methylglyoxal + NADH + H+ (R02527, EC 1.1.1.79). Catalysed by glyoxylate/hydroxypyruvate reductase: GRHPR (308249168).
* (R)-S-Lactoylglutathione <=> Methylglyoxal. (R)-S-Lactoylglutathione <=> Glutathione + Methylglyoxal (R02530, EC 4.4.1.5). Catalysed by lactoylglutathione lyase: GLO1 (308247620), AC0HY7_020368 (308253535).

The pathway described above: Pyruvate metabolism - Plecotus auritus (brown big-eared bat)
KEGG pathway pots00620
Class: Metabolism > Carbohydrate metabolism
